Organism: Suricata suricatta. Proteins placed by automatic annotation (unreviewed entries).

Sub-pathway: phosphatidylethanolamine from CDP-diacylglycerol
Step 2 of 2: phosphatidylserine decarboxylase (EC 4.1.1.65). Genes: PISD (A0A673UR91)
  a 1,2-diacyl-sn-glycero-3-phospho-L-serine + H(+) = a 1,2-diacyl-sn-glycero-3-phosphoethanolamine + CO2 [RHEA:20828]

Not placed at a step:
Other members. Genes: PISD (A0A673V0L5), LOC115281686 (A0A673VQP7)

Pathway: phosphatidylethanolamine biosynthesis (phospholipid metabolism) in Suricata suricatta.
